# RNA degradation - Psittacula echo (Mauritius parakeet)
KEGG pathway pech03018
Organism: Psittacula echo (Mauritius parakeet) (Eukaryotes > Animals > Birds > Psittaciformes)
Derived from the reference map by orthology, which does not show that the pathway is active here.
Only part of this genome's gene assignments is listed here.
Class: Genetic Information Processing > Folding, sorting and degradation

Genes:
  MPHOSPH6 (308232438): M-phase phosphoprotein 6, animal type [K12593]
  SKIC3 (308232395): superkiller protein 3 [K12600]
  SKIC8 (308225455): WD repeat-containing protein 61 [K12602]
  CNOT1 (308231459): CCR4-NOT transcription complex subunit 1 [K12604]
  XRN2 (308219643): 5'-3' exoribonuclease 2 [K12619; EC 3.1.13.-]
  PABPC1 (308218081): polyadenylate-binding protein [K13126]
  PABPC1L (308226404): polyadenylate-binding protein [K13126]
  PABPC4 (308228929): polyadenylate-binding protein [K13126]
